Fructose and mannose metabolism in Mesorhizobium plurifarium
Subsystem of EMBL GEMs Mesorhizobium plurifarium, a genome-scale metabolic model of Mesorhizobium plurifarium. It holds 3 reactions and 5 genes.
The model file names no subsystems; reactions are grouped by the subsystem or pathway that their identifiers have in BiGG, VMH, KEGG or MetaCyc, so a group may be only a fragment of its pathway.

1. D Fructose 1 phosphate D glyceraldehyde 3 phosphate lyase, EC 4.1.2.13
   D-Fructose 1-phosphate ⇌ Dihydroxyacetone phosphate + D-Glyceraldehyde  (cytosol)
   Genes: MPLDJ20_RS10830

2. Mannose 1 phosphate guanylyltransferase, EC 2.7.7.13
   GTP + H+ + D-Mannose 1-phosphate → GDP-D-mannose + Diphosphate  (cytosol)
   Genes: MPLDJ20_RS10180 or MPLDJ20_RS19435

3. D sorbitol dehydrogenase  D fructose producing, EC 1.1.1.15
   NAD+ + D-Sorbitol → D-Fructose + H+ + NADH  (cytosol)
   Genes: MPLDJ20_RS20005 or MPLDJ20_RS25105